DUMP biosynthesis in Streptomyces aquilus

Class: Pyrimidine metabolism. Proteins placed by automatic annotation (unreviewed entries).

Sub-pathway: dUMP from dCTP
Step 1 of 1: dCTP deaminase (dUMP-forming) (EC 3.5.4.30). Genes: dcd (EJC51_26145, A0A3Q9C0Z5)
  dCTP + 2 H2O = dUMP + NH4(+) + diphosphate [RHEA:19205]

Sub-pathway: dUMP from dCTP (dUTP route)
Step 2 of 2: dUTP diphosphatase (EC 3.6.1.23). Genes: dut (EJC51_35460, A0A3S9I976)
  dUTP + H2O = dUMP + diphosphate + H(+) [RHEA:10248]
